Fatty acid reduction for biolumincescence in Candidatus Enterovibrio altilux

Class: Lipid metabolism. Proteins placed by automatic annotation (unreviewed entries).

Member: long-chain-fatty-acyl-CoA reductase (EC 1.2.1.50). Genes: BTN50_1880 (A0A291BBB3)
  a long-chain fatty aldehyde + NADP(+) + CoA = a long-chain fatty acyl-CoA + NADPH + H(+) [RHEA:15437]
Other members. Genes: luxD (BTN50_1881, A0A291BBD9)
